Tetrahydrofolate biosynthesis in Micavibrio aeruginosavorus ARL-13

Class: Cofactor biosynthesis. Proteins placed by automatic annotation (unreviewed entries).

Sub-pathway: 7,8-dihydrofolate from 2-amino-4-hydroxy-6-hydroxymethyl-7,8-dihydropteridine diphosphate and 4-aminobenzoate
Step 2 of 2: tetrahydrofolate synthase (EC 6.3.2.17); dihydrofolate synthase (EC 6.3.2.12). Genes: folC (MICA_138, G2KMU8)
  (6S)-5,6,7,8-tetrahydrofolyl-(gamma-L-Glu)(n) + L-glutamate + ATP = (6S)-5,6,7,8-tetrahydrofolyl-(gamma-L-Glu)(n+1) + ADP + phosphate + H(+) [RHEA:10580]
  7,8-dihydropteroate + L-glutamate + ATP = 7,8-dihydrofolate + ADP + phosphate + H(+) [RHEA:23584]
  10-formyltetrahydrofolyl-(gamma-L-Glu)(n) + L-glutamate + ATP = 10-formyltetrahydrofolyl-(gamma-L-Glu)(n+1) + ADP + phosphate + H(+) [RHEA:51904]
  (6R)-5,10-methylenetetrahydrofolyl-(gamma-L-Glu)(n) + L-glutamate + ATP = (6R)-5,10-methylenetetrahydrofolyl-(gamma-L-Glu)(n+1) + ADP + phosphate + H(+) [RHEA:51912]

Sub-pathway: 5,6,7,8-tetrahydrofolate from 7,8-dihydrofolate
Step 1 of 1: dihydrofolate reductase (EC 1.5.1.3). Genes: dhfrIII (MICA_405, G2KS66)
  (6S)-5,6,7,8-tetrahydrofolate + NADP(+) = 7,8-dihydrofolate + NADPH + H(+) [RHEA:15009]
